ubiquinol-10 biosynthesis (prokaryotic) in Hapterophycus canaliculatus
Subsystem of phaeogem Hapterophycus canaliculatus MALE, a genome-scale metabolic model of Hapterophycus canaliculatus. It holds 3 reactions and 22 genes.

reaction | equation | compartment | EC | gene rule | PMID
4-hydroxybenzoate decaprenyltransferase | all-trans-decaprenyl diphosphate + 4-Hydroxybenzoate → 4-hydroxy-3-decaprenylbenzoate + diphosphate | cytosol | - | (H_canaliculatus_M_contigs1697_5_1) or (H_canaliculatus_M_contigs8037_1_1) or (H_canaliculatus_M_contigs1401_1_1) | -
RXN-9235 | S-adenosyl-L-methionine + all trans-decaprenyl-2-methoxy-6-1,4-benzoquinol → H+ + 6-methoxy-3-methyl-2-all-trans-decaprenyl-1,4-benzoquinol + S-adenosyl-L-homocysteine | cytosol | - | (H_canaliculatus_M_contigs11750_1_1 and H_canaliculatus_M_contigs2851_1_1 and H_canaliculatus_M_contigs1632_1_1 and H_canaliculatus_M_contigs41658_1_1) or (H_canaliculatus_M_contigs17465_1_1) or (H_canaliculatus_M_contigs7745_1_1) or (H_canaliculatus_M_contigs4076_1_1) or (H_canaliculatus_M_contigs17051_1_1) or (H_canaliculatus_M_contigs4411_2_1) or (H_canaliculatus_M_contigs16568_1_1) or (H_canaliculatus_M_contigs1494_6_1) or (H_canaliculatus_M_contigs15512_1_3) or (H_canaliculatus_M_contigs4105_2_1) or (H_canaliculatus_M_contigs16424_1_1) or (H_canaliculatus_M_contigs23790_1_1) | -
3-demethylubiquinone-10 3-O-methyltransferase | S-adenosyl-L-methionine + 3-demethylubiquinol-10 → H+ + ubiquinol-10 + S-adenosyl-L-homocysteine | cytosol | - | (H_canaliculatus_M_contigs10719_1_1) or (H_canaliculatus_M_contigs45778_1_1) or (H_canaliculatus_M_contigs11951_1_1) or (H_canaliculatus_M_contigs67266_1_1) | -